Organism: Mycolicibacterium helvum. Proteins placed by automatic annotation (unreviewed entries).

Member: purine-nucleoside phosphorylase (EC 2.4.2.1). Genes: punA (MHEL_35530, A0A7I7T8K6)
  a purine 2'-deoxy-D-ribonucleoside + phosphate = a purine nucleobase + 2-deoxy-alpha-D-ribose 1-phosphate [RHEA:36431]

Pathway: purine nucleoside salvage (purine metabolism) in Mycolicibacterium helvum.
